GDP-L-fucose biosynthesis via de novo pathway in Pararhizobium antarcticum

Class: Nucleotide-sugar biosynthesis. Proteins placed by automatic annotation (unreviewed entries).

Sub-pathway: GDP-L-fucose from GDP-alpha-D-mannose
Step 2 of 2: GDP-L-fucose synthase (EC 1.1.1.271). Genes: fcl (AX760_24525, A0A657LLM1)
  GDP-beta-L-fucose + NADP(+) = GDP-4-dehydro-alpha-D-rhamnose + NADPH + H(+) [RHEA:18885]
